# Protein translocation > nucleus > nucleocytoplasmic transport > nuclear pore complex (NPC) > outer ring > scaffold nucleoporin (NUP160)

Organism: Davidia involucrata
Source: MapMan bin assignment (PLAZA 5.0)

Genes assigned to this bin (1):
- Dinv24538

Identifier: 23.5.1.1.1.1
Parent bin: Protein translocation > nucleus > nucleocytoplasmic transport > nuclear pore complex (NPC) > outer ring
